Biotin biosynthesis II

Organism: Daucus carota
Source: Plant Reactome R-DCA-1119610; GO: biotin biosynthetic process (GO:0009102)

Inferred computationally, by protein orthology, from the curated rice pathway; names of forms and residue numbers follow that pathway's proteins.

Parent pathway: Cofactor biosyntheses

Steps in order:

(1) 8-amino-7-oxononanoate synthase
pimeloyl-CoA + L-Ala -> 7-keto-8-aminopelargonate + CO2 + CoA-SH
Takes place in: cytosol
Enzyme or catalyst: 8-amino-7-oxononanoate synthase, 8-amino-7-oxononanoate synthase activity (EC 2.3.1.47)
Where:
  L-Ala = L-alanine zwitterion
  7-keto-8-aminopelargonate = 8-amino-7-oxononanoic acid
  CoA-SH = coenzyme A(4-)
  8-amino-7-oxononanoate synthase = any of Homologues of aminotransferase (LOC_OS02G56300.1), LOC108204936, Homologues of serine palmitoyltransferase 2 (LOC_OS11G31640.1)
  Homologues of aminotransferase (LOC_OS02G56300.1) = any of DCAR_009317, LOC108193047, LOC108214586
  Homologues of serine palmitoyltransferase 2 (LOC_OS11G31640.1) = any of LOC108195378, LOC108227782
Followed by: step 2

(2) adenosylmethionine--8-amino-7-oxononanoate aminotransferase
7-keto-8-aminopelargonate + AdoMet -> S-adenosyl-4-methylthio-2-oxobutanoate + 7,8-diaminopelargonate
Takes place in: cytosol
Enzyme or catalyst: adenosylmethionine--8-amino-7-oxononanoate transaminase, S-adenosyl-L-methionine:8-amino-7-oxononanoate transaminase activity (EC 2.6.1.62)
Where:
  AdoMet = S-adenosyl-L-methionine zwitterion
  S-adenosyl-4-methylthio-2-oxobutanoate = S-adenosyl-4-methylthio-2-oxobutanoic acid
  7,8-diaminopelargonate = 7,8-diaminononanoic acid
  adenosylmethionine--8-amino-7-oxononanoate transaminase = any of Homologues of aminotransferase (LOC_OS08G10510.1), LOC108196627, LOC108205689
  Homologues of aminotransferase (LOC_OS08G10510.1) = any of LOC108200542, LOC108204726

(3) biotin synthase
a sulfurated sulfur donor + a sulfur donor + dethiobiotin -> an unsulfurated sulfur acceptor + 9-mercaptodethiobiotin
Takes place in: cytosol
Enzyme or catalyst: LOC108202637, biotin synthase activity (EC 2.8.1.6)
Followed by: step 4

(4) biotin synthase
9-mercaptodethiobiotin -> Btn
Takes place in: cytosol
Enzyme or catalyst: LOC108202637, biotin synthase activity (EC 2.8.1.6)
Where:
  Btn = biotin

Genes (11): DCAR_009317, LOC108193047, LOC108195378, LOC108196627, LOC108200542, LOC108202637, LOC108204726, LOC108204936, LOC108205689, LOC108214586, LOC108227782